Menaquinone biosynthesis in Gallibacterium anatis UMN179

Genome GCF_000209675.1 (Gammaproteobacteria); 9 of 12 orthologous groups present.

- MenF, Isochorismate synthase (COG1169; EC 5.4.4.2): UMN179_RS07190 (WP_013746210.1, 427 aa)
  chorismate = isochorismate
- MenD, 2-succinyl-5-enolpyruvyl-6-hydroxy-3-cyclohexene-1-carboxylate synthase (COG1165; EC 2.2.1.9): UMN179_RS07185 (WP_013746209.1, 568 aa)
  isochorismate + 2-oxoglutarate + H(+) = 5-enolpyruvoyl-6-hydroxy-2-succinyl-cyclohex-3-ene-1-carboxylate + CO2
- MenH, 2-succinyl-6-hydroxy-2,4-cyclohexadiene-1-carboxylate synthase (COG0596; EC 4.2.99.20): UMN179_RS03890 (WP_013745588.1, 243 aa), UMN179_RS10100 (WP_013746774.1, 262 aa)
  5-enolpyruvoyl-6-hydroxy-2-succinyl-cyclohex-3-ene-1-carboxylate = (1R,6R)-6-hydroxy-2-succinyl-cyclohexa-2,4-diene-1-carboxylate + pyruvate
- MenC, O-succinylbenzoate synthase (COG1441; EC 4.2.1.113): UMN179_RS04125 (WP_013745632.1, 332 aa)
  (1R,6R)-6-hydroxy-2-succinyl-cyclohexa-2,4-diene-1-carboxylate = 2-succinylbenzoate + H2O
- MenE/FadK, O-succinylbenzoic acid-CoA ligase (COG0318; EC 6.2.1.26): UMN179_RS10110 (WP_013746776.1, 481 aa), UMN179_RS10825 (WP_013746922.1, 565 aa)
  2-succinylbenzoate + ATP + CoA = 2-succinylbenzoyl-CoA + AMP + diphosphate
- MenB, 1,4-dihydroxy-2-naphthoyl-CoA synthase (COG0447; EC 4.1.3.36): UMN179_RS03895 (WP_013745589.1, 285 aa)
  2-succinylbenzoyl-CoA + H(+) = 1,4-dihydroxy-2-naphthoyl-CoA + H2O
- FadM, 1,4-dihydroxy-2-naphthoyl-CoA hydrolase (COG0824; EC 3.1.2.28): UMN179_RS10300 (WP_013746814.1, 136 aa)
  1,4-dihydroxy-2-naphthoyl-CoA + H2O = 1,4-dihydroxy-2-naphthoate + CoA + H(+)
- MenA, 1,4-dihydroxy-2-naphthoate polyprenyltransferase (COG1575; EC 2.5.1.74): UMN179_RS04760 (WP_039087542.1, 301 aa)
  an all-trans-polyprenyl diphosphate + 1,4-dihydroxy-2-naphthoate + H(+) = a 2-demethylmenaquinol + CO2 + diphosphate
- MtnN, Futalosine hydrolase (COG0775; EC 3.2.2.26): UMN179_RS09500 (WP_013746667.1, 230 aa)
  futalosine + H2O = dehypoxanthine futalosine + hypoxanthine
Not found in this genome: MqnA (COG1427), Add (COG1816), MqnD (COG2107)
